Carnitine shuttle (endoplasmic reticular) in Oreochromis niloticus
Subsystem of 8128 (GEMsforTrophicLevels), a genome-scale metabolic model of Oreochromis niloticus. It holds 131 reactions and 17 genes.

- CoA + O-acetylcarnitine ⇌ acetyl-CoA + L-carnitine in the endoplasmic reticulum. HMR_2780 (EC 2.3.1.7), encoded by LOC100702583 or LOC100696618 or LOC100704941 or LOC100705206 or crata. PMID 14598172, 2351134, 6361812, 8132483.
- L-carnitine [cytosol] + O-acetylcarnitine [endoplasmic reticulum] ⇌ L-carnitine [endoplasmic reticulum] + O-acetylcarnitine [cytosol]. HMR_2778, encoded by si:dkey-166k12.1 or slc22a4 or oatx or si:dkey-119m7.4. PMID 14598172, 18406340, 6361812, 8132483, 1735445, 1988962, 2351134, 2355017, 7892212.
- L-carnitine [cytosol] + malonyl-carnitin [endoplasmic reticulum] ⇌ L-carnitine [endoplasmic reticulum] + malonyl-carnitin [cytosol]. HMR_2783, encoded by LOC100700714 or LOC100711277 or ENSONIG00000036702. PMID 14598172, 18406340, 6361812, 8132483, 1735445, 1988962, 2351134, 2355017, 7892212.
- CoA + malonyl-carnitin ⇌ L-carnitine + malonyl-CoA in the endoplasmic reticulum. HMR_2785 (EC 2.3.1.7), encoded by LOC100702583 or LOC100696618 or LOC100704941 or LOC100705206 or crata. PMID 1735445, 1988962, 2355017, 6361812, 7892212.
- dodecanoylcarnitine [endoplasmic reticulum] + L-carnitine [cytosol] ⇌ dodecanoylcarnitine [cytosol] + L-carnitine [endoplasmic reticulum]. HMR_2787, encoded by si:dkey-166k12.1 or slc22a4 or oatx or si:dkey-119m7.4.
- CoA + dodecanoylcarnitine ⇌ lauroyl-CoA + L-carnitine in the endoplasmic reticulum. HMR_2788 (EC 2.3.1.7), encoded by LOC100702583 or LOC100696618 or LOC100704941 or LOC100705206 or crata.
- L-carnitine [cytosol] + tridecanoylcarnitine [endoplasmic reticulum] ⇌ L-carnitine [endoplasmic reticulum] + tridecanoylcarnitine [cytosol]. HMR_2789, encoded by si:dkey-166k12.1 or slc22a4 or oatx or si:dkey-119m7.4.
- CoA + tridecanoylcarnitine ⇌ L-carnitine + tridecanoyl-CoA in the endoplasmic reticulum. HMR_2790 (EC 2.3.1.7), encoded by LOC100702583 or LOC100696618 or LOC100704941 or LOC100705206 or crata.
- L-carnitine [cytosol] + tetradecanoylcarnitine [endoplasmic reticulum] ⇌ L-carnitine [endoplasmic reticulum] + tetradecanoylcarnitine [cytosol]. HMR_2791, encoded by si:dkey-166k12.1 or slc22a4 or oatx or si:dkey-119m7.4.
- CoA + tetradecanoylcarnitine ⇌ L-carnitine + myristoyl-CoA in the endoplasmic reticulum. HMR_2792 (EC 2.3.1.7), encoded by LOC100702583 or LOC100696618 or LOC100704941 or LOC100705206 or crata.
- L-carnitine [cytosol] + tetradecenoylcarnitine(5) [endoplasmic reticulum] ⇌ L-carnitine [endoplasmic reticulum] + tetradecenoylcarnitine(5) [cytosol]. HMR_2793, encoded by si:dkey-166k12.1 or slc22a4 or oatx or si:dkey-119m7.4.
- (9E)-tetradecenoyl-CoA + L-carnitine ⇌ CoA + tetradecenoylcarnitine(5) in the endoplasmic reticulum. HMR_2794 (EC 2.3.1.7), encoded by LOC100702583 or LOC100696618 or LOC100704941 or LOC100705206 or crata.
- L-carnitine [cytosol] + tetradecenoylcarnitine(7) [endoplasmic reticulum] ⇌ L-carnitine [endoplasmic reticulum] + tetradecenoylcarnitine(7) [cytosol]. HMR_2795, encoded by si:dkey-166k12.1 or slc22a4 or oatx or si:dkey-119m7.4.
- (7Z)-tetradecenoyl-CoA + L-carnitine ⇌ CoA + tetradecenoylcarnitine(7) in the endoplasmic reticulum. HMR_2796 (EC 2.3.1.7), encoded by LOC100702583 or LOC100696618 or LOC100704941 or LOC100705206 or crata.
- L-carnitine [cytosol] + tetradecenoylcarnitine(9) [endoplasmic reticulum] ⇌ L-carnitine [endoplasmic reticulum] + tetradecenoylcarnitine(9) [cytosol]. HMR_2797, encoded by si:dkey-166k12.1 or slc22a4 or oatx or si:dkey-119m7.4.
- 5-tetradecenoyl-CoA + L-carnitine ⇌ CoA + tetradecenoylcarnitine(9) in the endoplasmic reticulum. HMR_2798 (EC 2.3.1.7), encoded by LOC100702583 or LOC100696618 or LOC100704941 or LOC100705206 or crata.
- L-carnitine [cytosol] + pentadecanoylcarnitine [endoplasmic reticulum] ⇌ L-carnitine [endoplasmic reticulum] + pentadecanoylcarnitine [cytosol]. HMR_2799, encoded by si:dkey-166k12.1 or slc22a4 or oatx or si:dkey-119m7.4.
- CoA + pentadecanoylcarnitine ⇌ L-carnitine + pentadecanoyl-CoA in the endoplasmic reticulum. HMR_2800 (EC 2.3.1.7), encoded by LOC100702583 or LOC100696618 or LOC100704941 or LOC100705206 or crata.
- L-carnitine [cytosol] + L-palmitoylcarnitine [endoplasmic reticulum] ⇌ L-carnitine [endoplasmic reticulum] + L-palmitoylcarnitine [cytosol]. HMR_2801, encoded by si:dkey-166k12.1 or slc22a4 or oatx or si:dkey-119m7.4. PMID 14598172, 18406340, 6361812, 8132483, 1735445, 1988962, 2351134, 2355017, 7892212, 9399886.
- CoA + L-palmitoylcarnitine ⇌ L-carnitine + palmitoyl-CoA in the endoplasmic reticulum. HMR_2803 (EC 2.3.1.7), encoded by LOC100702583 or LOC100696618 or LOC100704941 or LOC100705206 or crata. PMID 1735445, 1988962, 2355017, 6361812, 7892212, 7711730.
- hexadecenoylcarnitine(9) [endoplasmic reticulum] + L-carnitine [cytosol] ⇌ hexadecenoylcarnitine(9) [cytosol] + L-carnitine [endoplasmic reticulum]. HMR_2805, encoded by si:dkey-166k12.1 or slc22a4 or oatx or si:dkey-119m7.4.
- 7-hexadecenoyl-CoA + L-carnitine ⇌ CoA + hexadecenoylcarnitine(9) in the endoplasmic reticulum. HMR_2806 (EC 2.3.1.7), encoded by LOC100702583 or LOC100696618 or LOC100704941 or LOC100705206 or crata.
- L-carnitine [cytosol] + palmitoleoyl-carnitine [endoplasmic reticulum] ⇌ L-carnitine [endoplasmic reticulum] + palmitoleoyl-carnitine [cytosol]. HMR_2807, encoded by si:dkey-166k12.1 or slc22a4 or oatx or si:dkey-119m7.4. PMID 14598172, 18406340, 6361812, 8132483, 1735445, 1988962, 2351134, 2355017, 7892212.
- CoA + palmitoleoyl-carnitine ⇌ L-carnitine + palmitoleoyl-CoA in the endoplasmic reticulum. HMR_2809 (EC 2.3.1.7), encoded by LOC100702583 or LOC100696618 or LOC100704941 or LOC100705206 or crata. PMID 1735445, 1988962, 2355017, 6361812, 7892212.
- heptadecanoylcarnitine [endoplasmic reticulum] + L-carnitine [cytosol] ⇌ heptadecanoylcarnitine [cytosol] + L-carnitine [endoplasmic reticulum]. HMR_2811, encoded by si:dkey-166k12.1 or slc22a4 or oatx or si:dkey-119m7.4.
- CoA + heptadecanoylcarnitine ⇌ heptadecanoyl-CoA + L-carnitine in the endoplasmic reticulum. HMR_2812 (EC 2.3.1.7), encoded by LOC100702583 or LOC100696618 or LOC100704941 or LOC100705206 or crata.
- heptadecenoylcarnitine(7) [endoplasmic reticulum] + L-carnitine [cytosol] ⇌ heptadecenoylcarnitine(7) [cytosol] + L-carnitine [endoplasmic reticulum]. HMR_2813, encoded by si:dkey-166k12.1 or slc22a4 or oatx or si:dkey-119m7.4.
- (10Z)-heptadecenoyl-CoA + L-carnitine ⇌ CoA + heptadecenoylcarnitine(7) in the endoplasmic reticulum. HMR_2814 (EC 2.3.1.7), encoded by LOC100702583 or LOC100696618 or LOC100704941 or LOC100705206 or crata.
- heptadecenoylcarnitine(8) [endoplasmic reticulum] + L-carnitine [cytosol] ⇌ heptadecenoylcarnitine(8) [cytosol] + L-carnitine [endoplasmic reticulum]. HMR_2815, encoded by si:dkey-166k12.1 or slc22a4 or oatx or si:dkey-119m7.4.
- 9-heptadecenoyl-CoA + L-carnitine ⇌ CoA + heptadecenoylcarnitine(8) in the endoplasmic reticulum. HMR_2816 (EC 2.3.1.7), encoded by LOC100702583 or LOC100696618 or LOC100704941 or LOC100705206 or crata.
- L-carnitine [cytosol] + stearoylcarnitine [endoplasmic reticulum] ⇌ L-carnitine [endoplasmic reticulum] + stearoylcarnitine [cytosol]. HMR 2817, encoded by si:dkey-166k12.1 or slc22a4 or oatx or si:dkey-119m7.4.
- CoA + stearoylcarnitine ⇌ L-carnitine + stearoyl-CoA in the endoplasmic reticulum. Carnitine O-Acetyltransferase (EC 2.3.1.7), encoded by LOC100702583 or LOC100696618 or LOC100704941 or LOC100705206 or crata.
- L-carnitine [cytosol] + octadecenoylcarnitine(5) [endoplasmic reticulum] ⇌ L-carnitine [endoplasmic reticulum] + octadecenoylcarnitine(5) [cytosol]. HMR 2821, encoded by si:dkey-166k12.1 or slc22a4 or oatx or si:dkey-119m7.4.
- (13Z)-octadecenoyl-CoA + L-carnitine ⇌ CoA + octadecenoylcarnitine(5) in the endoplasmic reticulum. HMR_2822 (EC 2.3.1.7), encoded by LOC100702583 or LOC100696618 or LOC100704941 or LOC100705206 or crata.
- L-carnitine [cytosol] + octadecenoylcarnitine(7) [endoplasmic reticulum] ⇌ L-carnitine [endoplasmic reticulum] + octadecenoylcarnitine(7) [cytosol]. HMR_2823, encoded by si:dkey-166k12.1 or slc22a4 or oatx or si:dkey-119m7.4.
- CoA + octadecenoylcarnitine(7) ⇌ cis-vaccenoyl-CoA + L-carnitine in the endoplasmic reticulum. HMR_2824 (EC 2.3.1.7), encoded by LOC100702583 or LOC100696618 or LOC100704941 or LOC100705206 or crata.
- L-carnitine [endoplasmic reticulum] + L-oleoylcarnitine [cytosol] → L-carnitine [cytosol] + L-oleoylcarnitine [endoplasmic reticulum]. HMR_2825, encoded by si:dkey-166k12.1 or slc22a4 or oatx or si:dkey-119m7.4. PMID 14598172, 18406340, 6361812, 8132483, 1735445, 1988962, 2351134, 2355017, 7892212.
- L-carnitine [cytosol] + octadecenoylcarnitine(11) [endoplasmic reticulum] ⇌ L-carnitine [endoplasmic reticulum] + octadecenoylcarnitine(11) [cytosol]. HMR_2831, encoded by si:dkey-166k12.1 or slc22a4 or oatx or si:dkey-119m7.4.
- CoA + L-oleoylcarnitine ⇌ L-carnitine + oleoyl-CoA in the endoplasmic reticulum. Carnitine O-Acetyltransferase (EC 2.3.1.7), encoded by LOC100702583 or LOC100696618 or LOC100704941 or LOC100705206 or crata. PMID 1735445, 1988962, 2355017, 6361812, 7892212.
- (9E)-octadecenoylcarnitine [cytosol] + L-carnitine [endoplasmic reticulum] → (9E)-octadecenoylcarnitine [endoplasmic reticulum] + L-carnitine [cytosol]. HMR_2829, encoded by si:dkey-166k12.1 or slc22a4 or oatx or si:dkey-119m7.4.
- (9E)-octadecenoylcarnitine + CoA → (9E)-octadecenoyl-CoA + L-carnitine in the endoplasmic reticulum. HMR_2830 (EC 2.3.1.7), encoded by LOC100702583 or LOC100696618 or LOC100704941 or LOC100705206 or crata.
- (7Z)-octadecenoyl-CoA + L-carnitine ⇌ CoA + octadecenoylcarnitine(11) in the endoplasmic reticulum. HMR_2832 (EC 2.3.1.7), encoded by LOC100702583 or LOC100696618 or LOC100704941 or LOC100705206 or crata.
- (6Z,9Z)-octadecadienoylcarnitine [cytosol] + L-carnitine [endoplasmic reticulum] → (6Z,9Z)-octadecadienoylcarnitine [endoplasmic reticulum] + L-carnitine [cytosol]. HMR_2833, encoded by si:dkey-166k12.1 or slc22a4 or oatx or si:dkey-119m7.4.
- (6Z,9Z)-octadecadienoylcarnitine + CoA → (6Z,9Z)-octadecadienoyl-CoA + L-carnitine in the endoplasmic reticulum. HMR_2834 (EC 2.3.1.7), encoded by LOC100702583 or LOC100696618 or LOC100704941 or LOC100705206 or crata.
- L-carnitine [cytosol] + nonadecanoylcarnitine [endoplasmic reticulum] ⇌ L-carnitine [endoplasmic reticulum] + nonadecanoylcarnitine [cytosol]. HMR_2835, encoded by si:dkey-166k12.1 or slc22a4 or oatx or si:dkey-119m7.4.
- CoA + nonadecanoylcarnitine ⇌ L-carnitine + nonadecanoyl-CoA in the endoplasmic reticulum. HMR_2836 (EC 2.3.1.7), encoded by LOC100702583 or LOC100696618 or LOC100704941 or LOC100705206 or crata.
- eicosanoylcarnitine [endoplasmic reticulum] + L-carnitine [cytosol] ⇌ eicosanoylcarnitine [cytosol] + L-carnitine [endoplasmic reticulum]. HMR_2837, encoded by si:dkey-166k12.1 or slc22a4 or oatx or si:dkey-119m7.4.
- CoA + eicosanoylcarnitine ⇌ eicosanoyl-CoA + L-carnitine in the endoplasmic reticulum. HMR_2838 (EC 2.3.1.7), encoded by LOC100702583 or LOC100696618 or LOC100704941 or LOC100705206 or crata.
- eicosenoylcarnitine(9) [endoplasmic reticulum] + L-carnitine [cytosol] ⇌ eicosenoylcarnitine(9) [cytosol] + L-carnitine [endoplasmic reticulum]. HMR_2839, encoded by si:dkey-166k12.1 or slc22a4 or oatx or si:dkey-119m7.4.
- (11Z)-eicosenoyl-CoA + L-carnitine ⇌ CoA + eicosenoylcarnitine(9) in the endoplasmic reticulum. HMR_2840 (EC 2.3.1.7), encoded by LOC100702583 or LOC100696618 or LOC100704941 or LOC100705206 or crata.
- eicosenoylcarnitine(11) [endoplasmic reticulum] + L-carnitine [cytosol] ⇌ eicosenoylcarnitine(11) [cytosol] + L-carnitine [endoplasmic reticulum]. HMR_2841, encoded by si:dkey-166k12.1 or slc22a4 or oatx or si:dkey-119m7.4.
- 9-eicosenoyl-CoA + L-carnitine ⇌ CoA + eicosenoylcarnitine(11) in the endoplasmic reticulum. HMR_2842 (EC 2.3.1.7), encoded by LOC100702583 or LOC100696618 or LOC100704941 or LOC100705206 or crata.
- eicosenoylcarnitine(7) [endoplasmic reticulum] + L-carnitine [cytosol] ⇌ eicosenoylcarnitine(7) [cytosol] + L-carnitine [endoplasmic reticulum]. HMR_2843, encoded by si:dkey-166k12.1 or slc22a4 or oatx or si:dkey-119m7.4.
- (13Z)-eicosenoyl-CoA + L-carnitine ⇌ CoA + eicosenoylcarnitine(7) in the endoplasmic reticulum. HMR_2844 (EC 2.3.1.7), encoded by LOC100702583 or LOC100696618 or LOC100704941 or LOC100705206 or crata.
- (8Z,11Z)-eicosadienoylcarnitine [cytosol] + L-carnitine [endoplasmic reticulum] ⇌ (8Z,11Z)-eicosadienoylcarnitine [endoplasmic reticulum] + L-carnitine [cytosol]. HMR_2845, encoded by si:dkey-166k12.1 or slc22a4 or oatx or si:dkey-119m7.4.
- (8Z,11Z)-eicosadienoyl-CoA + L-carnitine ⇌ (8Z,11Z)-eicosadienoylcarnitine + CoA in the endoplasmic reticulum. HMR_2846 (EC 2.3.1.7), encoded by LOC100702583 or LOC100696618 or LOC100704941 or LOC100705206 or crata.
- (5Z,8Z,11Z)-eicosatrienoylcarnitine [cytosol] + L-carnitine [endoplasmic reticulum] ⇌ (5Z,8Z,11Z)-eicosatrienoylcarnitine [endoplasmic reticulum] + L-carnitine [cytosol]. HMR_2847, encoded by si:dkey-166k12.1 or slc22a4 or oatx or si:dkey-119m7.4.
- (5Z,8Z,11Z)-eicosatrienoyl-CoA + L-carnitine ⇌ (5Z,8Z,11Z)-eicosatrienoylcarnitine + CoA in the endoplasmic reticulum. HMR_2848 (EC 2.3.1.7), encoded by LOC100702583 or LOC100696618 or LOC100704941 or LOC100705206 or crata.
- heneicosanoylcarnitine [endoplasmic reticulum] + L-carnitine [cytosol] ⇌ heneicosanoylcarnitine [cytosol] + L-carnitine [endoplasmic reticulum]. HMR_2849, encoded by si:dkey-166k12.1 or slc22a4 or oatx or si:dkey-119m7.4.
- CoA + heneicosanoylcarnitine ⇌ heneicosanoyl-CoA + L-carnitine in the endoplasmic reticulum. HMR_2850 (EC 2.3.1.7), encoded by LOC100702583 or LOC100696618 or LOC100704941 or LOC100705206 or crata.
- docosanoylcarnitine [endoplasmic reticulum] + L-carnitine [cytosol] ⇌ docosanoylcarnitine [cytosol] + L-carnitine [endoplasmic reticulum]. HMR 2851, encoded by si:dkey-166k12.1 or slc22a4 or oatx or si:dkey-119m7.4.
- CoA + docosanoylcarnitine ⇌ docosanoyl-CoA + L-carnitine in the endoplasmic reticulum. Carnitine O-Acetyltransferase (EC 2.3.1.7), encoded by LOC100702583 or LOC100696618 or LOC100704941 or LOC100705206 or crata.
- docosenoylcarnitine [endoplasmic reticulum] + L-carnitine [cytosol] ⇌ docosenoylcarnitine [cytosol] + L-carnitine [endoplasmic reticulum]. HMR_2853, encoded by si:dkey-166k12.1 or slc22a4 or oatx or si:dkey-119m7.4.
- (13Z)-docosenoyl-CoA + L-carnitine ⇌ CoA + docosenoylcarnitine in the endoplasmic reticulum. HMR_2854 (EC 2.3.1.7), encoded by LOC100702583 or LOC100696618 or LOC100704941 or LOC100705206 or crata.
- docosenoylcarnitine(11) [endoplasmic reticulum] + L-carnitine [cytosol] ⇌ docosenoylcarnitine(11) [cytosol] + L-carnitine [endoplasmic reticulum]. HMR_2855, encoded by si:dkey-166k12.1 or slc22a4 or oatx or si:dkey-119m7.4.
- (11Z)-docosenoyl-CoA + L-carnitine ⇌ CoA + docosenoylcarnitine(11) in the endoplasmic reticulum. HMR_2856 (EC 2.3.1.7), encoded by LOC100702583 or LOC100696618 or LOC100704941 or LOC100705206 or crata.
- L-carnitine [cytosol] + octadecatrienoylcarnitine [endoplasmic reticulum] ⇌ L-carnitine [endoplasmic reticulum] + octadecatrienoylcarnitine [cytosol]. HMR 2857, encoded by si:dkey-166k12.1 or slc22a4 or oatx or si:dkey-119m7.4.
- CoA + octadecatrienoylcarnitine ⇌ L-carnitine + linolenoyl-CoA in the endoplasmic reticulum. Carnitine O-Acetyltransferase (EC 2.3.1.7), encoded by LOC100702583 or LOC100696618 or LOC100704941 or LOC100705206 or crata.
- (6Z,9Z,12Z,15Z)-octadecatetraenoylcarnitine [cytosol] + L-carnitine [endoplasmic reticulum] ⇌ (6Z,9Z,12Z,15Z)-octadecatetraenoylcarnitine [endoplasmic reticulum] + L-carnitine [cytosol]. HMR 2861, encoded by si:dkey-166k12.1 or slc22a4 or oatx or si:dkey-119m7.4.
- (6Z,9Z,12Z,15Z)-octadecatetraenoyl-CoA + L-carnitine ⇌ (6Z,9Z,12Z,15Z)-octadecatetraenoylcarnitine + CoA in the endoplasmic reticulum. Carnitine O-Acetyltransferase (EC 2.3.1.7), encoded by LOC100702583 or LOC100696618 or LOC100704941 or LOC100705206 or crata.
- (8Z,11Z,14Z,17Z)-eicosatetraenoylcarnitine [cytosol] + L-carnitine [endoplasmic reticulum] ⇌ (8Z,11Z,14Z,17Z)-eicosatetraenoylcarnitine [endoplasmic reticulum] + L-carnitine [cytosol]. HMR_2863, encoded by si:dkey-166k12.1 or slc22a4 or oatx or si:dkey-119m7.4.
- (8Z,11Z,14Z,17Z)-eicosatetraenoyl-CoA + L-carnitine ⇌ (8Z,11Z,14Z,17Z)-eicosatetraenoylcarnitine + CoA in the endoplasmic reticulum. HMR_2864 (EC 2.3.1.7), encoded by LOC100702583 or LOC100696618 or LOC100704941 or LOC100705206 or crata.
- (5Z,8Z,11Z,14Z,17Z)-eicosapentaenoylcarnitine [cytosol] + L-carnitine [endoplasmic reticulum] ⇌ (5Z,8Z,11Z,14Z,17Z)-eicosapentaenoylcarnitine [endoplasmic reticulum] + L-carnitine [cytosol]. HMR 2865, encoded by si:dkey-166k12.1 or slc22a4 or oatx or si:dkey-119m7.4.
- (5Z,8Z,11Z,14Z,17Z)-eicosapentaenoyl-CoA + L-carnitine ⇌ (5Z,8Z,11Z,14Z,17Z)-eicosapentaenoylcarnitine + CoA in the endoplasmic reticulum. Carnitine O-Acetyltransferase (EC 2.3.1.7), encoded by LOC100702583 or LOC100696618 or LOC100704941 or LOC100705206 or crata.
- (7Z,10Z,13Z,16Z,19Z)-docosapentaenoylcarnitine [cytosol] + L-carnitine [endoplasmic reticulum] ⇌ (7Z,10Z,13Z,16Z,19Z)-docosapentaenoylcarnitine [endoplasmic reticulum] + L-carnitine [cytosol]. HMR_2867, encoded by si:dkey-166k12.1 or slc22a4 or oatx or si:dkey-119m7.4.
- (7Z,10Z,13Z,16Z,19Z)-docosapentaenoyl-CoA + L-carnitine ⇌ (7Z,10Z,13Z,16Z,19Z)-docosapentaenoylcarnitine + CoA in the endoplasmic reticulum. HMR_2868 (EC 2.3.1.7), encoded by LOC100702583 or LOC100696618 or LOC100704941 or LOC100705206 or crata.
- docosahexaenoylcarnitine [endoplasmic reticulum] + L-carnitine [cytosol] ⇌ docosahexaenoylcarnitine [cytosol] + L-carnitine [endoplasmic reticulum]. HMR_2869, encoded by si:dkey-166k12.1 or slc22a4 or oatx or si:dkey-119m7.4.
- (4Z,7Z,10Z,13Z,16Z,19Z)-docosahexaenoyl-CoA + L-carnitine ⇌ CoA + docosahexaenoylcarnitine in the endoplasmic reticulum. HMR_2870 (EC 2.3.1.7), encoded by LOC100702583 or LOC100696618 or LOC100704941 or LOC100705206 or crata.
- (11Z,14Z,17Z)-eicosatrienoylcarnitine [cytosol] + L-carnitine [endoplasmic reticulum] ⇌ (11Z,14Z,17Z)-eicosatrienoylcarnitine [endoplasmic reticulum] + L-carnitine [cytosol]. HMR_2871, encoded by si:dkey-166k12.1 or slc22a4 or oatx or si:dkey-119m7.4.
- (11Z,14Z,17Z)-eicosatrienoyl-CoA + L-carnitine ⇌ (11Z,14Z,17Z)-eicosatrienoylcarnitine + CoA in the endoplasmic reticulum. HMR_2872 (EC 2.3.1.7), encoded by LOC100702583 or LOC100696618 or LOC100704941 or LOC100705206 or crata.
- 13,16,19-docosatrienoylcarnitine [cytosol] + L-carnitine [endoplasmic reticulum] ⇌ 13,16,19-docosatrienoylcarnitine [endoplasmic reticulum] + L-carnitine [cytosol]. HMR_2873, encoded by si:dkey-166k12.1 or slc22a4 or oatx or si:dkey-119m7.4.
- 13,16,19-docosatrienoyl-CoA + L-carnitine ⇌ 13,16,19-docosatrienoylcarnitine + CoA in the endoplasmic reticulum. HMR_2874 (EC 2.3.1.7), encoded by LOC100702583 or LOC100696618 or LOC100704941 or LOC100705206 or crata.
- 10,13,16,19-docosatetraenoylcarnitine [cytosol] + L-carnitine [endoplasmic reticulum] ⇌ 10,13,16,19-docosatetraenoylcarnitine [endoplasmic reticulum] + L-carnitine [cytosol]. HMR_2875, encoded by si:dkey-166k12.1 or slc22a4 or oatx or si:dkey-119m7.4.
- 10,13,16,19-docosatetraenoyl-CoA + L-carnitine ⇌ 10,13,16,19-docosatetraenoylcarnitine + CoA in the endoplasmic reticulum. HMR_2876 (EC 2.3.1.7), encoded by LOC100702583 or LOC100696618 or LOC100704941 or LOC100705206 or crata.
- 12,15,18,21-tetracosatetraenoylcarnitine [cytosol] + L-carnitine [endoplasmic reticulum] ⇌ 12,15,18,21-tetracosatetraenoylcarnitine [endoplasmic reticulum] + L-carnitine [cytosol]. HMR_2878, encoded by si:dkey-166k12.1 or slc22a4 or oatx or si:dkey-119m7.4.
- 12,15,18,21-tetracosatetraenoyl-CoA + L-carnitine ⇌ 12,15,18,21-tetracosatetraenoylcarnitine + CoA in the endoplasmic reticulum. HMR_2879 (EC 2.3.1.7), encoded by LOC100702583 or LOC100696618 or LOC100704941 or LOC100705206 or crata.
- L-carnitine [cytosol] + linoleic-carnitine [endoplasmic reticulum] ⇌ L-carnitine [endoplasmic reticulum] + linoleic-carnitine [cytosol]. HMR_2880, encoded by si:dkey-166k12.1 or slc22a4 or oatx or si:dkey-119m7.4.
- CoA + linoleic-carnitine ⇌ L-carnitine + linoleoyl-CoA in the endoplasmic reticulum. HMR_2882 (EC 2.3.1.7), encoded by LOC100702583 or LOC100696618 or LOC100704941 or LOC100705206 or crata.
- gamma-linolenoylcarnitine [endoplasmic reticulum] + L-carnitine [cytosol] ⇌ gamma-linolenoylcarnitine [cytosol] + L-carnitine [endoplasmic reticulum]. HMR 2884, encoded by si:dkey-166k12.1 or slc22a4 or oatx or si:dkey-119m7.4.
- CoA + gamma-linolenoylcarnitine ⇌ gamma-linolenoyl-CoA + L-carnitine in the endoplasmic reticulum. Carnitine O-Acetyltransferase (EC 2.3.1.7), encoded by LOC100702583 or LOC100696618 or LOC100704941 or LOC100705206 or crata.
- eicosatrienoylcarnitine [endoplasmic reticulum] + L-carnitine [cytosol] ⇌ eicosatrienoylcarnitine [cytosol] + L-carnitine [endoplasmic reticulum]. HMR 2888, encoded by si:dkey-166k12.1 or slc22a4 or oatx or si:dkey-119m7.4.
- CoA + eicosatrienoylcarnitine ⇌ dihomo-gamma-linolenoyl-CoA + L-carnitine in the endoplasmic reticulum. Carnitine O-Acetyltransferase (EC 2.3.1.7), encoded by LOC100702583 or LOC100696618 or LOC100704941 or LOC100705206 or crata.
- arachidonyl-carnitine [endoplasmic reticulum] + L-carnitine [cytosol] ⇌ arachidonyl-carnitine [cytosol] + L-carnitine [endoplasmic reticulum]. HMR_2892, encoded by si:dkey-166k12.1 or slc22a4 or oatx or si:dkey-119m7.4.
- arachidonyl-carnitine + CoA ⇌ arachidonyl-CoA + L-carnitine in the endoplasmic reticulum. HMR_2894 (EC 2.3.1.7), encoded by LOC100702583 or LOC100696618 or LOC100704941 or LOC100705206 or crata.
- L-carnitine [cytosol] + ocosatetraenoylcarnitine [endoplasmic reticulum] ⇌ L-carnitine [endoplasmic reticulum] + ocosatetraenoylcarnitine [cytosol]. HMR_2896, encoded by si:dkey-166k12.1 or slc22a4 or oatx or si:dkey-119m7.4.
- (7Z,10Z,13Z,16Z)-docosatetraenoyl-CoA + L-carnitine ⇌ CoA + ocosatetraenoylcarnitine in the endoplasmic reticulum. HMR_2897 (EC 2.3.1.7), encoded by LOC100702583 or LOC100696618 or LOC100704941 or LOC100705206 or crata.
- (4Z,7Z,10Z,13Z,16Z)-docosapentaenoylcarnitine [cytosol] + L-carnitine [endoplasmic reticulum] ⇌ (4Z,7Z,10Z,13Z,16Z)-docosapentaenoylcarnitine [endoplasmic reticulum] + L-carnitine [cytosol]. HMR_2898, encoded by si:dkey-166k12.1 or slc22a4 or oatx or si:dkey-119m7.4.
- (4Z,7Z,10Z,13Z,16Z)-docosapentaenoyl-CoA + L-carnitine ⇌ (4Z,7Z,10Z,13Z,16Z)-docosapentaenoylcarnitine + CoA in the endoplasmic reticulum. HMR_2899 (EC 2.3.1.7), encoded by LOC100702583 or LOC100696618 or LOC100704941 or LOC100705206 or crata.
- eicosadienoylcarnitine [endoplasmic reticulum] + L-carnitine [cytosol] ⇌ eicosadienoylcarnitine [cytosol] + L-carnitine [endoplasmic reticulum]. HMR_2900, encoded by si:dkey-166k12.1 or slc22a4 or oatx or si:dkey-119m7.4.
- (11Z,14Z)-eicosadienoyl-CoA + L-carnitine ⇌ CoA + eicosadienoylcarnitine in the endoplasmic reticulum. HMR_2901 (EC 2.3.1.7), encoded by LOC100702583 or LOC100696618 or LOC100704941 or LOC100705206 or crata.
- (13Z,16Z)-docosadienoylcarnitine [cytosol] + L-carnitine [endoplasmic reticulum] ⇌ (13Z,16Z)-docosadienoylcarnitine [endoplasmic reticulum] + L-carnitine [cytosol]. HMR_2902, encoded by si:dkey-166k12.1 or slc22a4 or oatx or si:dkey-119m7.4.
- (13Z,16Z)-docosadienoyl-CoA + L-carnitine ⇌ (13Z,16Z)-docosadienoylcarnitine + CoA + H+ in the endoplasmic reticulum. HMR_2903 (EC 2.3.1.7), encoded by LOC100702583 or LOC100696618 or LOC100704941 or LOC100705206 or crata.
- 10,13,16-docosatrienoylcarnitine [cytosol] + L-carnitine [endoplasmic reticulum] ⇌ 10,13,16-docosatrienoylcarnitine [endoplasmic reticulum] + L-carnitine [cytosol]. HMR_2904, encoded by si:dkey-166k12.1 or slc22a4 or oatx or si:dkey-119m7.4.
- 10,13,16-docosatrienoyl-CoA + L-carnitine ⇌ 10,13,16-docosatrienoylcarnitine + CoA in the endoplasmic reticulum. HMR_2905 (EC 2.3.1.7), encoded by LOC100702583 or LOC100696618 or LOC100704941 or LOC100705206 or crata.
- CoA + tricosanoylcarnitine ⇌ L-carnitine + tricosanoyl-CoA in the cytosol. HMR_2906 (EC 2.3.1.21), encoded by cpt1a2b or cpt1ab or cpt1b or LOC100704930 or ENSONIG00000030610.
- L-carnitine [cytosol] + tricosanoylcarnitine [endoplasmic reticulum] ⇌ L-carnitine [endoplasmic reticulum] + tricosanoylcarnitine [cytosol]. HMR_2907, encoded by si:dkey-166k12.1 or slc22a4 or oatx or si:dkey-119m7.4.
- CoA + tricosanoylcarnitine ⇌ L-carnitine + tricosanoyl-CoA in the endoplasmic reticulum. HMR_2908 (EC 2.3.1.7), encoded by LOC100702583 or LOC100696618 or LOC100704941 or LOC100705206 or crata.
- L-carnitine [cytosol] + tetracosanoylcarnitine [endoplasmic reticulum] ⇌ L-carnitine [endoplasmic reticulum] + tetracosanoylcarnitine [cytosol]. HMR_2910, encoded by si:dkey-166k12.1 or slc22a4 or oatx or si:dkey-119m7.4.
- CoA + tetracosanoylcarnitine ⇌ L-carnitine + tetracosanoyl-CoA in the endoplasmic reticulum. HMR_2911 (EC 2.3.1.7), encoded by LOC100702583 or LOC100696618 or LOC100704941 or LOC100705206 or crata.
- (15Z)-tetracosenoylcarnitine [cytosol] + L-carnitine [endoplasmic reticulum] ⇌ (15Z)-tetracosenoylcarnitine [endoplasmic reticulum] + L-carnitine [cytosol]. HMR_2913, encoded by si:dkey-166k12.1 or slc22a4 or oatx or si:dkey-119m7.4.
- (15Z)-tetracosenoyl-CoA + L-carnitine ⇌ (15Z)-tetracosenoylcarnitine + CoA in the endoplasmic reticulum. HMR_2914 (EC 2.3.1.7), encoded by LOC100702583 or LOC100696618 or LOC100704941 or LOC100705206 or crata.
- CoA + tetracosanoylcarnitine ⇌ L-carnitine + tetracosanoyl-CoA in the cytosol. HMR_2909 (EC 2.3.1.21), encoded by cpt1a2b or cpt1ab or cpt1b or LOC100704930 or ENSONIG00000030610.
- (15Z)-tetracosenoyl-CoA + L-carnitine ⇌ (15Z)-tetracosenoylcarnitine + CoA in the cytosol. HMR_2912 (EC 2.3.1.21), encoded by cpt1a2b or cpt1ab or cpt1b or LOC100704930 or ENSONIG00000030610.
- CoA + hexacosanoylcarnitine ⇌ hexacosanoyl-CoA + L-carnitine in the cytosol. HMR_2915 (EC 2.3.1.21), encoded by cpt1a2b or cpt1ab or cpt1b or LOC100704930 or ENSONIG00000030610.
- hexacosanoylcarnitine [endoplasmic reticulum] + L-carnitine [cytosol] ⇌ hexacosanoylcarnitine [cytosol] + L-carnitine [endoplasmic reticulum]. HMR_2916, encoded by si:dkey-166k12.1 or slc22a4 or oatx or si:dkey-119m7.4.
- CoA + hexacosanoylcarnitine ⇌ hexacosanoyl-CoA + L-carnitine in the endoplasmic reticulum. HMR_2917 (EC 2.3.1.7), encoded by LOC100702583 or LOC100696618 or LOC100704941 or LOC100705206 or crata.
- hexacosenoylcarnitine [endoplasmic reticulum] + L-carnitine [cytosol] ⇌ hexacosenoylcarnitine [cytosol] + L-carnitine [endoplasmic reticulum]. HMR_2919, encoded by si:dkey-166k12.1 or slc22a4 or oatx or si:dkey-119m7.4.
- CoA + hexacosenoylcarnitine ⇌ hexacosenoyl-CoA + L-carnitine in the cytosol. HMR_2918 (EC 2.3.1.21), encoded by cpt1a2b or cpt1ab or cpt1b or LOC100704930 or ENSONIG00000030610.
- (9Z,12Z,15Z,18Z,21Z)-tetracosapentaenoyl-CoA + L-carnitine ⇌ (9Z,12Z,15Z,18Z,21Z)-tetracosapentaenoylcarnitine + CoA in the cytosol. HMR_2921 (EC 2.3.1.21), encoded by cpt1a2b or cpt1ab or cpt1b or LOC100704930 or ENSONIG00000030610.
- (9Z,12Z,15Z,18Z,21Z)-tetracosapentaenoylcarnitine [cytosol] + L-carnitine [endoplasmic reticulum] ⇌ (9Z,12Z,15Z,18Z,21Z)-tetracosapentaenoylcarnitine [endoplasmic reticulum] + L-carnitine [cytosol]. HMR_2922, encoded by si:dkey-166k12.1 or slc22a4 or oatx or si:dkey-119m7.4.
- (9Z,12Z,15Z,18Z,21Z)-tetracosapentaenoyl-CoA + L-carnitine ⇌ (9Z,12Z,15Z,18Z,21Z)-tetracosapentaenoylcarnitine + CoA in the endoplasmic reticulum. HMR_2923 (EC 2.3.1.7), encoded by LOC100702583 or LOC100696618 or LOC100704941 or LOC100705206 or crata.
- (9Z,12Z,15Z,18Z)-tetracosatetraenoyl-CoA + L-carnitine ⇌ (9Z,12Z,15Z,18Z)-tetracosatetraenoylcarnitine + CoA in the cytosol. HMR_2924 (EC 2.3.1.21), encoded by cpt1a2b or cpt1ab or cpt1b or LOC100704930 or ENSONIG00000030610.
- (9Z,12Z,15Z,18Z)-tetracosatetraenoylcarnitine [cytosol] + L-carnitine [endoplasmic reticulum] ⇌ (9Z,12Z,15Z,18Z)-tetracosatetraenoylcarnitine [endoplasmic reticulum] + L-carnitine [cytosol]. HMR_2925, encoded by si:dkey-166k12.1 or slc22a4 or oatx or si:dkey-119m7.4.
- (9Z,12Z,15Z,18Z)-tetracosatetraenoyl-CoA + L-carnitine ⇌ (9Z,12Z,15Z,18Z)-tetracosatetraenoylcarnitine + CoA in the endoplasmic reticulum. HMR_2926 (EC 2.3.1.7), encoded by LOC100702583 or LOC100696618 or LOC100704941 or LOC100705206 or crata.
- (6Z,9Z,12Z,15Z,18Z)-tetracosapentaenoyl-CoA + L-carnitine ⇌ (6Z,9Z,12Z,15Z,18Z)-tetracosapentaenoylcarnitine + CoA in the cytosol. HMR_2927 (EC 2.3.1.21), encoded by cpt1a2b or cpt1ab or cpt1b or LOC100704930 or ENSONIG00000030610.
- (6Z,9Z,12Z,15Z,18Z)-tetracosapentaenoylcarnitine [cytosol] + L-carnitine [endoplasmic reticulum] ⇌ (6Z,9Z,12Z,15Z,18Z)-tetracosapentaenoylcarnitine [endoplasmic reticulum] + L-carnitine [cytosol]. HMR_2928, encoded by si:dkey-166k12.1 or slc22a4 or oatx or si:dkey-119m7.4.
- (6Z,9Z,12Z,15Z,18Z)-tetracosapentaenoyl-CoA + L-carnitine ⇌ (6Z,9Z,12Z,15Z,18Z)-tetracosapentaenoylcarnitine + CoA in the endoplasmic reticulum. HMR_2929 (EC 2.3.1.7), encoded by LOC100702583 or LOC100696618 or LOC100704941 or LOC100705206 or crata.
- (6Z,9Z,12Z,15Z,18Z,21Z)-tetracosahexaenoyl-CoA + L-carnitine ⇌ (6Z,9Z,12Z,15Z,18Z,21Z)-tetracosahexaenoylcarnitine + CoA in the cytosol. HMR_2930 (EC 2.3.1.21), encoded by cpt1a2b or cpt1ab or cpt1b or LOC100704930 or ENSONIG00000030610.
- (6Z,9Z,12Z,15Z,18Z,21Z)-tetracosahexaenoylcarnitine [cytosol] + L-carnitine [endoplasmic reticulum] ⇌ (6Z,9Z,12Z,15Z,18Z,21Z)-tetracosahexaenoylcarnitine [endoplasmic reticulum] + L-carnitine [cytosol]. HMR_2931, encoded by si:dkey-166k12.1 or slc22a4 or oatx or si:dkey-119m7.4.
- (6Z,9Z,12Z,15Z,18Z,21Z)-tetracosahexaenoyl-CoA + L-carnitine ⇌ (6Z,9Z,12Z,15Z,18Z,21Z)-tetracosahexaenoylcarnitine + CoA in the endoplasmic reticulum. HMR_2932 (EC 2.3.1.7), encoded by LOC100702583 or LOC100696618 or LOC100704941 or LOC100705206 or crata.
- CoA + hexacosenoylcarnitine ⇌ hexacosenoyl-CoA + L-carnitine in the endoplasmic reticulum. HMR_2920 (EC 2.3.1.7), encoded by LOC100702583 or LOC100696618 or LOC100704941 or LOC100705206 or crata.